MapMan bin: Vesicle trafficking > endocytic trafficking > ESCRT-mediated sorting > ESCRT-III complex > associated component VPS60
Species: Avicennia marina
Database: MapMan bin assignment (PLAZA 5.0)
Identifier: 22.4.1.3.6
Parent bin: Vesicle trafficking > endocytic trafficking > ESCRT-mediated sorting > ESCRT-III complex

Genes assigned to this bin (2):
- MSTRG.27551
- MSTRG.9034
